Carbohydrate-active enzymes of one genome, by CAZy family (locus or protein name [GenBank protein]).
Glycoside Hydrolases (GH) in 14 proteins; GlycosylTransferases (GT) in 44 proteins; Carbohydrate Esterases (CE) in 3 proteins; Carbohydrate-Binding Modules (CBM) in 4 proteins

GH1 (1): L0Z64_13980 [XHE51437.1]
GH13 (1): L0Z64_13955 [XHE51434.1]
GH16 (1): L0Z64_18260 [XHE53482.1]
GH23 (4): L0Z64_10515 [XHE50894.1]; L0Z64_14785 [XHE51550.1]; L0Z64_19565 [XHE53732.1]; L0Z64_08600 [XHE53299.1]
GH103 (3): L0Z64_00110 [XHE52024.1]; L0Z64_02690 [XHE52408.1]; L0Z64_11310 [XHE51017.1]
GH108 (1): L0Z64_09040 [XHE50676.1]
GH186 (1): L0Z64_11405 [XHE51032.1]
GH188 (1): L0Z64_10920 [XHE50950.1]
GHnc (1): L0Z64_01915 [XHE52285.1]
GT1 (2): L0Z64_16010 [XHE51738.1]; L0Z64_15990 [XHE51735.1]
GT2 (15): L0Z64_11410 (MdoH) [XHE51033.1]; L0Z64_18240 [XHE53624.1]; L0Z64_18220 [XHE53620.1]; L0Z64_15235 [XHE51610.1]; L0Z64_18895 [XHE53637.1]; L0Z64_14545 [XHE51517.1]; L0Z64_18860 [XHE53675.1]; L0Z64_15355 [XHE51627.1]; L0Z64_19350 [XHE53771.1]; L0Z64_09335 [XHE50717.1]; L0Z64_04790 (fragment) [XHE52721.1]; L0Z64_17050 [XHE51902.1]; L0Z64_18250 (fragment) [XHE53480.1]; L0Z64_18215 [XHE53619.1]; L0Z64_04785 (fragment) [XHE52720.1]
GT4 (6): L0Z64_18785 [XHE53666.1]; L0Z64_12780 [XHE51259.1]; L0Z64_15995 [XHE51736.1]; L0Z64_15240 [XHE51611.1]; L0Z64_16000 (fragment) [XHE53462.1]; L0Z64_18900 [XHE53638.1]
GT11 (1): L0Z64_02040 [XHE52305.1]
GT14 (1): L0Z64_00385 [XHE52063.1]
GT19 (1): L0Z64_10405 (LpxB) [XHE50879.1]
GT25 (1): L0Z64_02065 (fragment) [XHE52310.1]
GT26 (1): L0Z64_15195 [XHE51606.1]
GT30 (1): L0Z64_01815 [XHE52272.1]
GT32+GTnc (1): L0Z64_06880 [XHE53034.1]
GT41 (2): L0Z64_08900 [XHE53344.1]; L0Z64_02960 [XHE52452.1]
GT51 (2): L0Z64_07870 [XHE53182.1]; L0Z64_00305 (MtgA) [XHE52053.1]
GT107+GT107 (1): L0Z64_13415 [XHE51355.1]
GT119 (2): L0Z64_13060 (FtsW) [XHE51300.1]; L0Z64_05455 (RodA) [XHE52821.1]
GTnc (5): L0Z64_12395 [XHE51196.1]; L0Z64_06875 [XHE53033.1]; L0Z64_01125 [XHE52163.1]; L0Z64_18210 [XHE53618.1]; L0Z64_00390 [XHE52064.1]
CE4+GT2 (1): L0Z64_17185 [XHE51923.1]
CE9 (1): L0Z64_04765 (NagA) [XHE52716.1]
CE11 (1): L0Z64_13010 (LpxC) [XHE51294.1]
CBM50 (3): L0Z64_00035 [XHE52012.1]; L0Z64_00040 [XHE52013.1]; L0Z64_08380 [XHE53264.1]
CBM50+CBM50 (1): L0Z64_12495 [XHE51213.1]

The entry described above is Phaeobacter sp. BS23.